# Fatty acid biosynthesis - Acetobacterium wieringae
KEGG pathway awi00061
Organism: Acetobacterium wieringae (Prokaryotes > Bacteria > Clostridia > Acetobacterium)
Projected from a reference pathway through KEGG orthologs, so not all of it need apply to this organism.
Only part of this genome's gene assignments is listed here.
Class: Metabolism > Lipid metabolism

Fatty acid biosynthesis, elongation (module M00083, complete in this genome):
(1) Acetyl-[acyl-carrier protein] + Malonyl-[acyl-carrier protein] => Acetoacetyl-[acp]. Acetyl-[acyl-carrier protein] + Malonyl-[acyl-carrier protein] <=> Acetoacetyl-[acp] + CO2 + Acyl-carrier protein (R04355, EC 2.3.1.179). Catalysed by 3-oxoacyl-[acyl-carrier-protein] synthase II: fabF (CHL1_001809).
(2) Acetoacetyl-[acp] <=> (3R)-3-Hydroxybutanoyl-[acyl-carrier protein]. (3R)-3-Hydroxybutanoyl-[acyl-carrier protein] + NADP+ <=> Acetoacetyl-[acp] + NADPH + H+ (R04533, EC 1.1.1.100). Catalysed by 3-oxoacyl-[acyl-carrier protein] reductase: fabG (CHL1_001808), CHL1_001987, CHL1_002275.
(3) (3R)-3-Hydroxybutanoyl-[acyl-carrier protein] <=> But-2-enoyl-[acyl-carrier protein]. (3R)-3-Hydroxybutanoyl-[acyl-carrier protein] <=> But-2-enoyl-[acyl-carrier protein] + H2O (R04428, EC 4.2.1.59). Catalysed by 3-hydroxyacyl-[acyl-carrier-protein] dehydratase: fabZ (CHL1_001811).
(4) But-2-enoyl-[acyl-carrier protein] <=> Butyryl-[acp]. Butyryl-[acp] + NAD+ <=> But-2-enoyl-[acyl-carrier protein] + NADH + H+ (R04429, EC 1.3.1.9). Catalysed by enoyl-[acyl-carrier protein] reductase II: fabK (CHL1_001806).
(5) Butyryl-[acp] + Malonyl-[acyl-carrier protein] => 3-Oxohexanoyl-[acp]. Butyryl-[acp] + Malonyl-[acyl-carrier protein] <=> 3-Oxohexanoyl-[acp] + CO2 + Acyl-carrier protein (R04952, EC 2.3.1.179). Catalysed by 3-oxoacyl-[acyl-carrier-protein] synthase II: fabF.
(6) 3-Oxohexanoyl-[acp] <=> (3R)-3-Hydroxyhexanoyl-[acyl-carrier protein]. (3R)-3-Hydroxyhexanoyl-[acyl-carrier protein] + NADP+ <=> 3-Oxohexanoyl-[acp] + NADPH + H+ (R04953, EC 1.1.1.100). Catalysed by 3-oxoacyl-[acyl-carrier protein] reductase: fabG, CHL1_001987, CHL1_002275.
(7) (3R)-3-Hydroxyhexanoyl-[acyl-carrier protein] <=> trans-Hex-2-enoyl-[acp]. (3R)-3-Hydroxyhexanoyl-[acyl-carrier protein] <=> trans-Hex-2-enoyl-[acp] + H2O (R04954, EC 4.2.1.59). Catalysed by 3-hydroxyacyl-[acyl-carrier-protein] dehydratase: fabZ.
(8) trans-Hex-2-enoyl-[acp] <=> Hexanoyl-[acp]. Hexanoyl-[acp] + NAD+ <=> trans-Hex-2-enoyl-[acp] + NADH + H+ (R04955, EC 1.3.1.9). Catalysed by enoyl-[acyl-carrier protein] reductase II: fabK.
(9) Hexanoyl-[acp] + Malonyl-[acyl-carrier protein] => 3-Oxooctanoyl-[acp]. Hexanoyl-[acp] + Malonyl-[acyl-carrier protein] <=> 3-Oxooctanoyl-[acp] + CO2 + Acyl-carrier protein (R04957, EC 2.3.1.179). Catalysed by 3-oxoacyl-[acyl-carrier-protein] synthase II: fabF.
(10) 3-Oxooctanoyl-[acp] <=> (3R)-3-Hydroxyoctanoyl-[acyl-carrier protein]. (3R)-3-Hydroxyoctanoyl-[acyl-carrier protein] + NADP+ <=> 3-Oxooctanoyl-[acp] + NADPH + H+ (R04536, EC 1.1.1.100). Catalysed by 3-oxoacyl-[acyl-carrier protein] reductase: fabG, CHL1_001987, CHL1_002275.
(11) (3R)-3-Hydroxyoctanoyl-[acyl-carrier protein] <=> trans-Oct-2-enoyl-[acp]. (3R)-3-Hydroxyoctanoyl-[acyl-carrier protein] <=> trans-Oct-2-enoyl-[acp] + H2O (R04537, EC 4.2.1.59). Catalysed by 3-hydroxyacyl-[acyl-carrier-protein] dehydratase: fabZ.
(12) trans-Oct-2-enoyl-[acp] <=> Octanoyl-[acp]. Octanoyl-[acp] + NAD+ <=> trans-Oct-2-enoyl-[acp] + NADH + H+ (R04958, EC 1.3.1.9). Catalysed by enoyl-[acyl-carrier protein] reductase II: fabK.
(13) Octanoyl-[acp] + Malonyl-[acyl-carrier protein] => 3-Oxodecanoyl-[acp]. Octanoyl-[acp] + Malonyl-[acyl-carrier protein] <=> 3-Oxodecanoyl-[acp] + CO2 + Acyl-carrier protein (R04960, EC 2.3.1.179). Catalysed by 3-oxoacyl-[acyl-carrier-protein] synthase II: fabF.
(14) 3-Oxodecanoyl-[acp] <=> (3R)-3-Hydroxydecanoyl-[acyl-carrier protein]. (3R)-3-Hydroxydecanoyl-[acyl-carrier protein] + NADP+ <=> 3-Oxodecanoyl-[acp] + NADPH (R04534, EC 1.1.1.100). Catalysed by 3-oxoacyl-[acyl-carrier protein] reductase: fabG, CHL1_001987, CHL1_002275.
(15) (3R)-3-Hydroxydecanoyl-[acyl-carrier protein] <=> trans-Dec-2-enoyl-[acp]. (3R)-3-Hydroxydecanoyl-[acyl-carrier protein] <=> trans-Dec-2-enoyl-[acp] + H2O (R04535, EC 4.2.1.59). Catalysed by 3-hydroxyacyl-[acyl-carrier-protein] dehydratase: fabZ.
(16) trans-Dec-2-enoyl-[acp] <=> Decanoyl-[acp]. Decanoyl-[acp] + NAD+ <=> trans-Dec-2-enoyl-[acp] + NADH + H+ (R04961, EC 1.3.1.9). Catalysed by enoyl-[acyl-carrier protein] reductase II: fabK.
(17) Decanoyl-[acp] + Malonyl-[acyl-carrier protein] => 3-Oxododecanoyl-[acp]. Decanoyl-[acp] + Malonyl-[acyl-carrier protein] <=> 3-Oxododecanoyl-[acp] + CO2 + Acyl-carrier protein (R04963, EC 2.3.1.179). Catalysed by 3-oxoacyl-[acyl-carrier-protein] synthase II: fabF.
(18) 3-Oxododecanoyl-[acp] <=> (3R)-3-Hydroxydodecanoyl-[acyl-carrier protein]. (3R)-3-Hydroxydodecanoyl-[acyl-carrier protein] + NADP+ <=> 3-Oxododecanoyl-[acp] + NADPH + H+ (R04964, EC 1.1.1.100). Catalysed by 3-oxoacyl-[acyl-carrier protein] reductase: fabG, CHL1_001987, CHL1_002275.
(19) (3R)-3-Hydroxydodecanoyl-[acyl-carrier protein] <=> trans-Dodec-2-enoyl-[acp]. (3R)-3-Hydroxydodecanoyl-[acyl-carrier protein] <=> trans-Dodec-2-enoyl-[acp] + H2O (R04965, EC 4.2.1.59). Catalysed by 3-hydroxyacyl-[acyl-carrier-protein] dehydratase: fabZ.
(20) trans-Dodec-2-enoyl-[acp] <=> Dodecanoyl-[acyl-carrier protein]. Dodecanoyl-[acyl-carrier protein] + NAD+ <=> trans-Dodec-2-enoyl-[acp] + NADH + H+ (R04724, EC 1.3.1.9). Catalysed by enoyl-[acyl-carrier protein] reductase II: fabK.
(21) Dodecanoyl-[acyl-carrier protein] + Malonyl-[acyl-carrier protein] => 3-Oxotetradecanoyl-[acp]. Dodecanoyl-[acyl-carrier protein] + Malonyl-[acyl-carrier protein] <=> 3-Oxotetradecanoyl-[acp] + CO2 + Acyl-carrier protein (R04726, EC 2.3.1.179). Catalysed by 3-oxoacyl-[acyl-carrier-protein] synthase II: fabF.
(22) 3-Oxotetradecanoyl-[acp] <=> (3R)-3-Hydroxytetradecanoyl-[acyl-carrier protein]. (3R)-3-Hydroxytetradecanoyl-[acyl-carrier protein] + NADP+ <=> 3-Oxotetradecanoyl-[acp] + NADPH + H+ (R04566, EC 1.1.1.100). Catalysed by 3-oxoacyl-[acyl-carrier protein] reductase: fabG, CHL1_001987, CHL1_002275.
(23) (3R)-3-Hydroxytetradecanoyl-[acyl-carrier protein] <=> trans-Tetradec-2-enoyl-[acp]. (3R)-3-Hydroxytetradecanoyl-[acyl-carrier protein] <=> trans-Tetradec-2-enoyl-[acp] + H2O (R04568, EC 4.2.1.59). Catalysed by 3-hydroxyacyl-[acyl-carrier-protein] dehydratase: fabZ.
(24) trans-Tetradec-2-enoyl-[acp] <=> Tetradecanoyl-[acp]. Tetradecanoyl-[acp] + NAD+ <=> trans-Tetradec-2-enoyl-[acp] + NADH + H+ (R04966, EC 1.3.1.9). Catalysed by enoyl-[acyl-carrier protein] reductase II: fabK.
(25) Tetradecanoyl-[acp] + Malonyl-[acyl-carrier protein] => 3-Oxohexadecanoyl-[acp]. Tetradecanoyl-[acp] + Malonyl-[acyl-carrier protein] <=> 3-Oxohexadecanoyl-[acp] + CO2 + Acyl-carrier protein (R04968, EC 2.3.1.179). Catalysed by 3-oxoacyl-[acyl-carrier-protein] synthase II: fabF.
(26) 3-Oxohexadecanoyl-[acp] <=> (3R)-3-Hydroxypalmitoyl-[acyl-carrier protein]. (3R)-3-Hydroxypalmitoyl-[acyl-carrier protein] + NADP+ <=> 3-Oxohexadecanoyl-[acp] + NADPH + H+ (R04543, EC 1.1.1.100). Catalysed by 3-oxoacyl-[acyl-carrier protein] reductase: fabG, CHL1_001987, CHL1_002275.
(27) (3R)-3-Hydroxypalmitoyl-[acyl-carrier protein] <=> trans-Hexadec-2-enoyl-[acp]. (3R)-3-Hydroxypalmitoyl-[acyl-carrier protein] <=> trans-Hexadec-2-enoyl-[acp] + H2O (R04544, EC 4.2.1.59). Catalysed by 3-hydroxyacyl-[acyl-carrier-protein] dehydratase: fabZ.
(28) trans-Hexadec-2-enoyl-[acp] <=> Hexadecanoyl-[acp]. Hexadecanoyl-[acp] + NAD+ <=> trans-Hexadec-2-enoyl-[acp] + NADH + H+ (R04969, EC 1.3.1.9). Catalysed by enoyl-[acyl-carrier protein] reductase II: fabK.

Fatty acid biosynthesis, initiation (module M00082, complete in this genome):
(1) Acetyl-CoA <=> Malonyl-CoA. ATP + Acetyl-CoA + HCO3- <=> ADP + Orthophosphate + Malonyl-CoA (R00742, EC 6.4.1.2). Catalysed by acetyl-CoA carboxylase, biotin carboxylase subunit: accC (CHL1_001812); acetyl-CoA carboxylase carboxyl transferase subunit alpha: CHL1_001814; acetyl-CoA carboxylase carboxyl transferase subunit beta: accD (CHL1_001813); acetyl-CoA carboxylase biotin carboxyl carrier protein: accB (CHL1_001810).
(2) Malonyl-CoA => Malonyl-[acyl-carrier protein]. Malonyl-CoA + Acyl-carrier protein <=> CoA + Malonyl-[acyl-carrier protein] (R01626, EC 2.3.1.39). Catalysed by [acyl-carrier-protein] S-malonyltransferase: CHL1_001807.
(3) From the substrate of step 1: Acetyl-CoA => Acetyl-[acyl-carrier protein]. Reaction R01624.
(4) Acetyl-[acyl-carrier protein] + Malonyl-[acyl-carrier protein] => Acetoacetyl-[acp]. Reaction R04355 (fabF), as in step 1 of module M00083.
- Alternative to steps 3-4: Acetyl-CoA + Malonyl-[acyl-carrier protein] => Acetoacetyl-[acp]. Acetyl-CoA + Malonyl-[acyl-carrier protein] <=> Acetoacetyl-[acp] + CoA + CO2 (R10707, EC 2.3.1.180). Catalysed by 3-oxoacyl-[acyl-carrier-protein] synthase III: CHL1_001804.

Further reactions:
- Acyl-[acyl-carrier protein] + Malonyl-[acyl-carrier protein] => 3-Oxoacyl-[acyl-carrier protein]. Acyl-[acyl-carrier protein] + Malonyl-[acyl-carrier protein] <=> 3-Oxoacyl-[acyl-carrier protein] + CO2 + Acyl-carrier protein (R02768, EC 2.3.1.179). Catalysed by 3-oxoacyl-[acyl-carrier-protein] synthase II: fabF.
- 3-Oxoacyl-[acyl-carrier protein] <=> (3R)-3-Hydroxyacyl-[acyl-carrier protein]. (3R)-3-Hydroxyacyl-[acyl-carrier protein] + NADP+ <=> 3-Oxoacyl-[acyl-carrier protein] + NADPH + H+ (R02767, EC 1.1.1.100). Catalysed by 3-oxoacyl-[acyl-carrier protein] reductase: fabG, CHL1_001987, CHL1_002275.
- (3R)-3-Hydroxyacyl-[acyl-carrier protein] <=> trans-2,3-Dehydroacyl-[acyl-carrier protein]. (3R)-3-Hydroxyacyl-[acyl-carrier protein] <=> trans-2,3-Dehydroacyl-[acyl-carrier protein] + H2O (R10208, EC 4.2.1.59). Catalysed by 3-hydroxyacyl-[acyl-carrier-protein] dehydratase: fabZ.
- trans-2,3-Dehydroacyl-[acyl-carrier protein] <=> Acyl-[acyl-carrier protein]. Acyl-[acyl-carrier protein] + NAD+ <=> trans-2,3-Dehydroacyl-[acyl-carrier protein] + NADH + H+ (R01403, EC 1.3.1.9). Catalysed by enoyl-[acyl-carrier protein] reductase II: fabK.
- Hexadecanoyl-[acp] + Malonyl-[acyl-carrier protein] => 3-Oxostearoyl-[acp]. Hexadecanoyl-[acp] + Malonyl-[acyl-carrier protein] <=> 3-Oxostearoyl-[acp] + Acyl-carrier protein + CO2 (R07762, EC 2.3.1.179). Catalysed by 3-oxoacyl-[acyl-carrier-protein] synthase II: fabF.
- 3-Oxostearoyl-[acp] <=> (3R)-3-Hydroxyoctadecanoyl-[acyl-carrier protein]. 3-Oxostearoyl-[acp] + NADPH + H+ <=> (3R)-3-Hydroxyoctadecanoyl-[acyl-carrier protein] + NADP+ (R07763, EC 1.1.1.100). Catalysed by 3-oxoacyl-[acyl-carrier protein] reductase: fabG, CHL1_001987, CHL1_002275.
- (3R)-3-Hydroxyoctadecanoyl-[acyl-carrier protein] <=> (2E)-Octadecenoyl-[acp]. (3R)-3-Hydroxyoctadecanoyl-[acyl-carrier protein] <=> (2E)-Octadecenoyl-[acp] + H2O (R07764, EC 2.3.1.-, 4.2.1.-). Catalysed by 3-hydroxyacyl-[acyl-carrier-protein] dehydratase: fabZ.
- (2E)-Octadecenoyl-[acp] <=> Octadecanoyl-[acyl-carrier protein]. (2E)-Octadecenoyl-[acp] + NADH + H+ <=> Octadecanoyl-[acyl-carrier protein] + NAD+ (R07765, EC 1.3.1.9). Catalysed by enoyl-[acyl-carrier protein] reductase II: fabK.

Modules complete in this genome:
- Fatty acid biosynthesis, initiation (M00082)
- Fatty acid biosynthesis, elongation (M00083)
